S-adenosylmethioninamine biosynthesis in Paenibacillus ferrarius

Class: Amine and polyamine biosynthesis. Proteins placed by automatic annotation (unreviewed entries).

Sub-pathway: S-adenosylmethioninamine from S-adenosyl-L-methionine
Step 1 of 1: adenosylmethionine decarboxylase (EC 4.1.1.50). Genes: speH (BC351_09070, A0A1V4HAC0), speH (BC351_23750, A0A1V4HMV4)
  S-adenosyl-L-methionine + H(+) = S-adenosyl 3-(methylsulfanyl)propylamine + CO2 [RHEA:15981]
